Cell wall organisation > cutin and suberin > cuticular lipid formation > acyl-reduction pathway
Zostera marina, MapMan bin assignment (PLAZA 5.0)

Identifier: 21.9.1.6
Parent bin: Cell wall organisation > cutin and suberin > cuticular lipid formation
Child terms with annotated genes: Cell wall organisation > cutin and suberin > cuticular lipid formation > acyl-reduction pathway > fatty acyl CoA reductase (6); Cell wall organisation > cutin and suberin > cuticular lipid formation > acyl-reduction pathway > wax ester synthase and diacylglycerol acyltransferase (4)

Cell wall organisation > cutin and suberin > cuticular lipid formation > acyl-reduction pathway > fatty acyl CoA reductase (6):
Zosma01g01590 Zosma02g07160 Zosma04g17260 Zosma04g24330 Zosma05g06850 Zosma05g31310

Cell wall organisation > cutin and suberin > cuticular lipid formation > acyl-reduction pathway > wax ester synthase and diacylglycerol acyltransferase (4):
- Zosma01g02290
- Zosma01g32720
- Zosma05g12040
- Zosma05g12060
